# ECM-receptor interaction - Carettochelys insculpta (pitted-shelled turtle)
KEGG pathway ciz04512
Organism: Carettochelys insculpta (pitted-shelled turtle) (Eukaryotes > Animals > Reptiles > Testudines)
Derived from the reference map by orthology, which does not show that the pathway is active here.
Only part of this genome's gene assignments is listed here.
Class: Environmental Information Processing > Signaling molecules and interaction

## Interactions and regulation (reference wiring, genes placed by orthology)
* COL1A1 group (COL1A1, COL1A2, COL2A1, COL4A2, COL4A1, COL4A4, COL4A5, COL4A6, COL6A6, COL6A1, COL6A3, COL6A2, COL9A2, COL9A1, COL9A3, 142009762 [COL6A]) activates the complex of ITGB1 + ITGA1.
* LAMC1 group (LAMC1, LAMB1, LAMA1, LAMA2, LAMA3, LAMA5, LAMA4, LAMB2, LAMB3, LAMC2, LAMC3, 142019132 [LAMB2]) activates the complex of ITGB1 + ITGA1.
* COL1A1 group activates the complex of ITGA2 + ITGB1.
* LAMC1 group activates the complex of ITGA2 + ITGB1.
* FN1 activates the complex of ITGA8 + ITGB1.
* VTN activates the complex of ITGA8 + ITGB1.
* TNR group (TNR, TNN, TNC, TNXB) activates the complex of ITGA8 + ITGB1.
* The complex of NPNT + FREM2/FREM1 + FRAS1 activates the complex of ITGA8 + ITGB1.
* VTN activates the complex of ITGAV + ITGB3.
* FN1 activates the complex of ITGAV + ITGB3.
* VWF activates the complex of ITGAV + ITGB3.
* SPP1 activates the complex of ITGAV + ITGB3.
* IBSP activates the complex of ITGAV + ITGB3.
* COL1A1 group activates SDC1/SDC4.
* FN1 activates SDC1/SDC4.
* CHAD activates the complex of ITGA2 + ITGB1.
* LAMC1 group activates the complex of ITGA3 + ITGB1.
* RELN activates the complex of ITGA3 + ITGB1.
* THBS1 activates the complex of ITGA3 + ITGB1.
* COL1A1 group activates the complex of ITGA3 + ITGB1.
* TNR group activates the complex of ITGA9 + ITGB1.
* SPP1 activates the complex of ITGA9 + ITGB1.
* COL1A1 group activates the complex of ITGA9 + ITGB1.
* LAMC1 group activates the complex of ITGA9 + ITGB1.
* TNR group activates the complex of ITGAV + ITGB3.
* THBS1 activates the complex of ITGAV + ITGB3.
* VTN activates the complex of ITGA2B + ITGB3.
* FN1 activates the complex of ITGA2B + ITGB3.
* VWF activates the complex of ITGA2B + ITGB3.
* THBS1 activates the complex of ITGA2B + ITGB3.
* THBS1 activates SDC1/SDC4.
* TNR group activates SDC1/SDC4.
* LAMC1 group activates SV2A/SV2C/SV2B.
* FN1 activates the complex of ITGA3 + ITGB1.
* FN1 activates the complex of ITGA4 + ITGB1.
* SPP1 activates the complex of ITGA4 + ITGB1.
* COL1A1 group activates the complex of ITGA10 + ITGB1.
* COL1A1 group activates the complex of ITGA11 + ITGB1.
* FN1 activates the complex of ITGAV + ITGB1.
* VTN activates the complex of ITGAV + ITGB5.
* IBSP activates the complex of ITGAV + ITGB5.
* SPP1 activates the complex of ITGAV + ITGB5.
* FN1 activates the complex of ITGB6 + ITGAV.
* THBS1 activates CD36.
* VWF activates the complex of GP9 + GP1BB + 142014921 [GP1BA].
* COL1A1 group activates 142025279 [GP6].
* FN1 activates the complex of ITGA5 + ITGB1.
* LAMC1 group activates the complex of ITGA6 + ITGB1.
* SPP1 activates the complex of ITGAV + ITGB1.
* VTN activates the complex of ITGAV + ITGB1.
* TNR group activates the complex of ITGB6 + ITGAV.
* COL1A1 group activates the complex of ITGB8 + ITGAV.
* FN1 activates the complex of ITGB8 + ITGAV.
* LAMC1 group activates the complex of ITGB8 + ITGAV.
* LAMC1 group activates DAG1.
* AGRN activates DAG1.
* HSPG2 activates DAG1.
* THBS1 activates CD47.
* LAMC1 group activates the complex of ITGA7 + ITGB1.
* FN1 activates the complex of ITGA4 + ITGB7.
* VTN activates the complex of ITGB8 + ITGAV.
* LAMC1 group activates the complex of ITGB4 + ITGA6.
* HMMR is linked to Hyaluronic acid via Hyaluronic acid.

## Genes
* VWF (142017797): von Willebrand factor [K03900]
* LAMC1 (142018023): laminin, gamma 1 [K05635]
* LAMB1 (142024387): laminin, beta 1 [K05636]
* LAMA1 (142009397): laminin, alpha 1/2 [K05637]
* LAMA2 (142011325): laminin, alpha 1/2 [K05637]
* FN1 (142016841): fibronectin 1 [K05717]
* ITGB1 (142008088): (RefSeq) integrin beta-1 isoform X1 [K05719]
* COL1A1 (142002871): collagen type I alpha [K06236]
* COL1A2 (142007991): collagen type I alpha [K06236]
* COL4A2 (142011136): collagen type IV alpha [K06237]
* COL4A1 (142011142): collagen type IV alpha [K06237]
* COL4A4 (142018646): collagen type IV alpha [K06237]
* COL4A5 (142020340): collagen type IV alpha [K06237]
* COL4A6 (142020356): collagen type IV alpha [K06237]
* 142009762: collagen type VI alpha [K06238]
* COL6A6 (142009763): collagen type VI alpha [K06238]
* COL6A1 (142016681): collagen type VI alpha [K06238]
* COL6A3 (142017194): collagen type VI alpha [K06238]
* COL6A2 (142017260): collagen type VI alpha [K06238]
* LAMA3 (142009360): laminin, alpha 3/5 [K06240]
* LAMA5 (142022396): laminin, alpha 3/5 [K06240]
* LAMA4 (142011372): laminin, alpha 4 [K06241]
* 142019132: laminin, beta 2 [K06243]
* LAMB2 (142019133): laminin, beta 2 [K06243]
* LAMB3 (142001892): laminin, beta 3 [K06244]
* LAMC2 (142017697): laminin, gamma 2 [K06246]
* LAMC3 (142023795): laminin, gamma 3 [K06247]
* CHAD (142023593): chondroadherin [K06248]
* RELN (142024691): reelin [K06249; EC 3.4.21.-]
* SPP1 (142012155): secreted phosphoprotein 1 [K06250]
* VTN (142023088): vitronectin [K06251]
* TNR (142017463): tenascin [K06252]
* TNN (142017696): tenascin [K06252]
* TNC (142024103): tenascin [K06252]
* TNXB (142025107): tenascin [K06252]
* IBSP (142012157): integrin binding sialoprotein [K06253]
* AGRN (142025579): agrin [K06254]
* HSPG2 (142000901): basement membrane-specific heparan sulfate proteoglycan core protein [K06255]
* SDC1 (142010587): (RefSeq) syndecan-1 [K06257]
* SV2A (142003742): MFS transporter, VNT family, synaptic vesicle glycoprotein 2 [K06258]
* SV2C (142013159): MFS transporter, VNT family, synaptic vesicle glycoprotein 2 [K06258]
* SV2B (142019661): MFS transporter, VNT family, synaptic vesicle glycoprotein 2 [K06258]
* CD36 (142024945): (RefSeq) platelet glycoprotein 4 [K06259]
* 142014921: uncharacterized protein LOC142014921 [K06261]
* GP1BB (142022804): (RefSeq) platelet glycoprotein Ib beta chain [K06262]
* GP9 (142019267): (RefSeq) platelet glycoprotein IX [K06263]
* 142025279: platelet glycoprotein VI-like [K06264]
* DAG1 (142019315): dystroglycan 1 [K06265]
* CD47 (142015424): (RefSeq) leukocyte surface antigen CD47 isoform X1 [K06266]
* HMMR (142021058): (RefSeq) hyaluronan mediated motility receptor isoform X1 [K06267]
* ITGA2B (142002588): (RefSeq) integrin alpha-IIb [K06476]
* ITGA1 (142013773): (RefSeq) integrin alpha-1 [K06480]
* ITGA2 (142013770): (RefSeq) integrin alpha-2 [K06481]
* ITGA3 (142002674): (RefSeq) integrin alpha-3 isoform X1 [K06482]
* ITGA4 (142016829): (RefSeq) integrin alpha-4 [K06483]
* ITGA5 (142003391): (RefSeq) integrin alpha-5 isoform X1 [K06484]
* ITGA6 (142016674): (RefSeq) integrin alpha-6 isoform X1 [K06485]
* ITGAV (142017042): (RefSeq) integrin alpha-V [K06487]
* ITGB3 (142002597): (RefSeq) integrin beta-3 [K06493]
* ITGB4 (142023366): (RefSeq) integrin beta-4 isoform X1 [K06525]
* ITGA7 (142003417): integrin alpha 7 [K06583]
* ITGA8 (142008904): integrin alpha 8 [K06584]
* ITGA9 (142009717): integrin alpha 9 [K06585]
* ITGA10 (142004009): integrin alpha 10 [K06586]
* ITGA11 (142019764): integrin alpha 11 [K06587]
* ITGB5 (142016739): integrin beta 5 [K06588]
* ITGB6 (142016951): integrin beta 6 [K06589]
* ITGB7 (142003012): integrin beta 7 [K06590]
* ITGB8 (142007952): integrin beta 8 [K06591]
* NPNT (142012741): nephronectin [K06824]
* COL9A2 (142001317): collagen type IX alpha [K08131]
* COL9A1 (142010528): collagen type IX alpha [K08131]
* COL9A3 (142022382): collagen type IX alpha [K08131]
* SDC4 (142022040): syndecan 4 [K16338]
* THBS1 (142014421): thrombospondin 1 [K16857]
* COL2A1 (142003377): collagen type II alpha [K19719]
* FRAS1 (142012835): extracelluar matrix protein FRAS1 [K23379]
* FREM2 (142009250): FRAS1-related extracelluar matrix protein 1/2 [K23380]
* FREM1 (142013487): FRAS1-related extracelluar matrix protein 1/2 [K23380]
